Organism: Citrus clementina
Source: MapMan bin assignment (PLAZA 5.0)

Genes assigned to this bin (1):
- LOC18047000 (piezo-type mechanosensitive ion channel homolog)

MapMan bin: Solute transport > channels > mechanosensitive ion channel (Piezo)
Identifier: 24.3.17
Parent bin: Solute transport > channels
